Organism: Malassezia sympodialis ATCC 42132. Proteins placed by automatic annotation (unreviewed entries).

Sub-pathway: acetoacetyl-CoA from succinyl-CoA
Step 1 of 1: 3-oxoacid CoA-transferase (EC 2.8.3.5). Genes: MSYG_1878 (A0A1M8A575), MSYG_1877 (A0A1M8A5D0)
  a 3-oxo acid + succinyl-CoA = a 3-oxoacyl-CoA + succinate [RHEA:24564]

Pathway: succinyl-CoA degradation (ketone metabolism) in Malassezia sympodialis ATCC 42132.
